Ergot alkaloid biosynthesis in Hebeloma cylindrosporum

Class: Alkaloid biosynthesis. Proteins placed by automatic annotation (unreviewed entries).

Other members. Genes: M413DRAFT_444706 (A0A0C2XX97), M413DRAFT_70555 (A0A0C3C082), M413DRAFT_24212 (A0A0C3CCI0), M413DRAFT_27068 (A0A0C3CDH0)
